Transport, Outer Membrane in Micromonospora rifamycinica DSM 44983
Subsystem of EMBL GEMs Micromonospora rifamycinica DSM 44983, a genome-scale metabolic model of Micromonospora rifamycinica DSM 44983. It holds 9 reactions and 1 gene.
The model file names no subsystems; reactions are grouped by the subsystem or pathway that their identifiers have in BiGG, VMH, KEGG or MetaCyc, so a group may be only a fragment of its pathway.

1. Butanol transport via diffusion (extracellular to periplasm) (BTOHtex)
   Butanol [extracellular space] <=> Butanol [periplasm]

2. Benzyl alcohol transport via diffusion (extraorganism to periplasm) (BZALCtex)
   Benzyl alcohol [periplasm] <=> Benzyl alcohol [extracellular space]

3. Fe-enterobactin transport via ton system (extracellular) (FEENTERtonex)
   Fe-enterobactin [extracellular space] + H+ [periplasm] => H+ [cytosol] + Fe-enterobactin [periplasm]

4. 4-hydroxyphenylacetate transport via diffusion (extracellular to periplasm) (HPAtex)
   4-Hydroxyphenylacetate [extracellular space] <=> 4-Hydroxyphenylacetate [periplasm]
   Genes: WP_067312937.1

5. Inosine transport via diffusion (extracellular to periplasm) (INStex)
   Inosine [extracellular space] <=> Inosine [periplasm]

6. Protoheme transport irreversible out via diffusion (periplasm to extracellular) (PHEMEtiex)
   Protoheme [periplasm] => Protoheme [extracellular space]

7. Tetradecenoate transport via facilitated irreversible diffusion (extracellular to periplasm) (TTDCEAtexi)
   Tetradecenoate (n-C14:1) [extracellular space] => Tetradecenoate (n-C14:1) [periplasm]

8. Uridine transport via diffusion (extracellular to periplasm) (URItex)
   Uridine [extracellular space] <=> Uridine [periplasm]

9. Vanillate transport via diffusion  extracellular to periplasm (VANLTtex)
   Vanillate [extracellular space] <=> Vanillate [periplasm]